EMBL GEMs Acinetobacter equi 114: Reactions with no subsystem
Organism: Acinetobacter equi 114
18 reactions and 14 genes.

1. Alcohol dehydrogenase (propanol) (ALCD3), EC 1.1.1.202
   Nicotinamide adenine dinucleotide + 1-Propanol <-> H+ + Nicotinamide adenine dinucleotide - reduced + Propanal  (cytosol)
   Genes: WP_054580104.1

2. Alcohol dehydrogenase (butanol) NADP depnedent (ALCD4y), EC 1.1.1, 1.1.1.-, 1.1.1.1
   Nicotinamide adenine dinucleotide phosphate + Butanol -> Butanal + H+ + Nicotinamide adenine dinucleotide phosphate - reduced  (cytosol)
   Genes: WP_054582483.1

3. Arsenate reductase (thioredoxin) (ASR2), EC 1.20.4.4
   Arsenate + Reduced thioredoxin -> Arsenite + H2O + Oxidized thioredoxin  (cytosol)

4. CYSS2, EC 2.5.1.47
   O-Acetyl-L-serine + Thiosulfate -> Acetate + S-Sulfo-L-cysteine  (cytosol)
   Genes: WP_054581067.1

5. 3 hydroxyacyl CoA dehydratase  3 hydroxydodecanoyl CoA (ECOAH5_2)
   (S)-3-Hydroxydodecanoyl-CoA <-> H2O + Trans Dodec 2 enoyl CoA  (cytosol)
   Genes: WP_054581065.1

6. NAD(P)H-flavin oxidoreductase (FLDO), EC 1.5.1.39
   Reduced FMN + Nicotinamide adenine dinucleotide phosphate -> FMN + H+ + Nicotinamide adenine dinucleotide phosphate - reduced  (cytosol)
   Genes: WP_054580825.1

7. Glutaredoxin reductase (GRXR), EC 1.8.4.2
   Glutaredoxin (oxidized) + 2 Reduced glutathione -> Glutaredoxin (reduced) + Oxidized glutathione  (cytosol)
   Genes: WP_054580259.1 or WP_054581462.1

8. Glutathione peroxidase (GTHPe_1)
   Oxidized glutathione + 2 H2O <-> 2 Reduced glutathione + Hydrogen peroxide  (extracellular space)
   Genes: WP_054582190.1

9. HOPNTAL3, EC 4.1.3.39
   4-Hydroxy-2-oxopentanoate -> Acetaldehyde + Pyruvate  (cytosol)
   Genes: WP_054580323.1

10. Alcohol dehydrogenase (ethanol, NADP) (ALCD2yi), EC 1.1.1.71
   Acetaldehyde + H+ + Nicotinamide adenine dinucleotide phosphate - reduced -> Ethanol + Nicotinamide adenine dinucleotide phosphate  (cytosol)
   Genes: WP_054580671.1

11. 3-ketoacyl-CoA thiolase (KAT2), EC 2.3.1.9
   3-Oxohexanoyl-CoA + Coenzyme A -> Acetyl-CoA + Butanoyl-CoA  (cytosol)
   Genes: WP_054580434.1 or WP_054581253.1 or WP_054581808.1

12. 3-ketoacyl-CoA thiolase (KAT3), EC 2.3.1.9
   3-Oxooctanoyl-CoA + Coenzyme A -> Acetyl-CoA + Hexanoyl-CoA (n-C6:0CoA)  (cytosol)
   Genes: WP_054580434.1 or WP_054581808.1

13. 3-ketoacyl-CoA thiolase (KAT4), EC 2.3.1.9
   3-Oxodecanoyl-CoA + Coenzyme A -> Acetyl-CoA + Octanoyl-CoA (n-C8:0CoA)  (cytosol)
   Genes: WP_054580434.1 or WP_054581808.1

14. 3-ketoacyl-CoA thiolase (KAT5), EC 2.3.1.9
   3-Oxododecanoyl-CoA + Coenzyme A -> Acetyl-CoA + Decanoyl-CoA (n-C10:0CoA)  (cytosol)
   Genes: WP_054580434.1 or WP_054581808.1

15. 3-ketoacyl-CoA thiolase (KAT6), EC 2.3.1.9
   3-Oxotetradecanoyl-CoA + Coenzyme A -> Acetyl-CoA + Dodecanoyl-CoA (n-C12:0CoA)  (cytosol)
   Genes: WP_054580434.1 or WP_054581808.1

16. 3-ketoacyl-CoA thiolase (KAT7), EC 2.3.1.9
   3-Oxohexadecanoyl-CoA + Coenzyme A -> Acetyl-CoA + Tetradecanoyl-CoA (n-C14:0CoA)  (cytosol)
   Genes: WP_054580434.1 or WP_054581808.1

17. Succinyldiaminopimelate transaminase (SDPTAi), EC 2.6.1.17
   L-Glutamate + N-Succinyl-2-L-amino-6-oxoheptanedioate -> 2-Oxoglutarate + N-Succinyl-LL-2,6-diaminoheptanedioate  (cytosol)
   Genes: WP_054580440.1

18. Biomass reaction (Growth)
   0.000215957 10-Formyltetrahydrofolate + 0.497466 L-Alanine + 0.000215957 S-Adenosyl-L-methionine + 0.286451 L-Arginine + 0.233442 L-Asparagine + 0.233442 L-Aspartate + 52.4155 ATP + 0.00504062 Calcium + 0.00504062 Chloride + 0.000557809 Coenzyme A + 9.68419e-05 Co2+ + 0.129292 CTP + 0.000686609 Cu2+ + 0.0886878 L-Cysteine + 0.0253397 DATP + 0.0261638 DCTP + 0.0261638 DGTP + 0.0253397 DTTP + 0.000215957 Flavin adenine dinucleotide oxidized + 0.00650293 Fe2+ + 0.00756142 Fe3+ + 0.254849 L-Glutamine + 0.254849 L-Glutamate + 0.59329 Glycine + 0.208303 GTP + 47.0666 H2O + 0.0917461 L-Histidine + 0.281354 L-Isoleucine + 0.189029 Potassium + 0.436303 L-Leucine + 0.332324 L-Lysine + 0.148832 L-Methionine + 0.00840103 Magnesium + 0.000215957 5,10-Methylenetetrahydrofolate + 0.000669178 Mn2+ + 9.68419e-05 Menaquinol 8 + 0.00177318 Nicotinamide adenine dinucleotide + 0.000432883 Nicotinamide adenine dinucleotide phosphate + 0.179414 L-Phenylalanine + 0.214074 L-Proline + 0.000215957 Pyridoxal 5'-phosphate + 0.000215957 Riboflavin + 0.208977 L-Serine + 0.004201 Sulfate + 0.000215957 5,6,7,8-Tetrahydrofolate + 0.000215957 Thiamine diphosphate + 0.245675 L-Threonine + 0.0550478 L-Tryptophan + 0.133541 L-Tyrosine + 0.0968419 Undecaprenyl-diphospho-N-acetylmuramoyl-(N-acetylglucosamine)-L-ala-D-glu-meso-2,6-diaminopimeloyl-D-ala-D-ala + 0.139553 UTP + 0.409798 L-Valine + 0.000330231 Zinc -> 52.2462 ADP + 52.2462 H+ + 52.242 Phosphate + 0.749462 Diphosphate  (cytosol)

Genes: WP_054580671.1, WP_054580104.1, WP_054582483.1, WP_054581067.1, WP_054581065.1, WP_054580825.1, WP_054580259.1, WP_054581462.1, WP_054582190.1, WP_054580323.1, WP_054580434.1, WP_054581253.1, WP_054581808.1, WP_054580440.1